Fatty acid biosynthesis in Psychromonas ingrahamii 37

Class: Lipid metabolism. Proteins placed by automatic annotation (unreviewed entries).

Member: 3-hydroxyacyl-[acyl-carrier-protein] dehydratase (EC 4.2.1.59); trans-2-decenoyl-[acyl-carrier-protein] isomerase (EC 5.3.3.14). Genes: fabA (Ping_1982, A1SW85)
  a (3R)-hydroxyacyl-[ACP] = a (2E)-enoyl-[ACP] + H2O [RHEA:13097]
  (3R)-hydroxydecanoyl-[ACP] = (2E)-decenoyl-[ACP] + H2O [RHEA:41860]
  (2E)-decenoyl-[ACP] = (3Z)-decenoyl-[ACP] [RHEA:23568]
Member: 3-oxoacyl-[acyl-carrier-protein] reductase (EC 1.1.1.100). Genes: Ping_1089 (A1STW3)
  a (3R)-hydroxyacyl-[ACP] + NADP(+) = a 3-oxoacyl-[ACP] + NADPH + H(+) [RHEA:17397]
Member: beta-ketoacyl-[acyl-carrier-protein] synthase I (EC 2.3.1.41). Genes: Ping_1995 (A1SW95)
  a fatty acyl-[ACP] + malonyl-[ACP] + H(+) = a 3-oxoacyl-[ACP] + holo-[ACP] + CO2 [RHEA:22836]
  (3Z)-decenoyl-[ACP] + malonyl-[ACP] + H(+) = 3-oxo-(5Z)-dodecenoyl-[ACP] + holo-[ACP] + CO2 [RHEA:54940]
Member: beta-ketoacyl-[acyl-carrier-protein] synthase I (EC 2.3.1.41); beta-ketoacyl-[acyl-carrier-protein] synthase II (EC 2.3.1.179). Genes: Ping_1091 (A1STW5)
  a fatty acyl-[ACP] + malonyl-[ACP] + H(+) = a 3-oxoacyl-[ACP] + holo-[ACP] + CO2 [RHEA:22836]
  (9Z)-hexadecenoyl-[ACP] + malonyl-[ACP] + H(+) = 3-oxo-(11Z)-octadecenoyl-[ACP] + holo-[ACP] + CO2 [RHEA:55040]
Other members. Genes: pfaA (Ping_1684, A1SVG1), pfaC (Ping_1686, A1SVG3)
